7-cyano-7-deazaguanine biosynthesis in Amycolatopsis marina

Class: Purine metabolism. Proteins placed by automatic annotation (unreviewed entries).

Member: 6-carboxytetrahydropterin synthase (EC 4.1.2.50). Genes: SAMN05216266_11430 (A0A1I1BGC4), SAMN05216266_1143 (A0A1I1BHL9), SAMN05216266_116105 (A0A1I1BW66)
  7,8-dihydroneopterin 3'-triphosphate + H2O = 6-carboxy-5,6,7,8-tetrahydropterin + triphosphate + acetaldehyde + 2 H(+) [RHEA:27966]
Member: 7-carboxy-7-deazaguanine synthase (EC 4.3.99.3). Genes: queE (SAMN05216266_11431, A0A1I1BLR7), queE (SAMN05216266_116106, A0A1I1BX63)
  6-carboxy-5,6,7,8-tetrahydropterin + H(+) = 7-carboxy-7-carbaguanine + NH4(+) [RHEA:27974]
Member: 7-cyano-7-deazaguanine synthase (EC 6.3.4.20). Genes: queC (SAMN05216266_116107, A0A1I1BR88)
  7-carboxy-7-carbaguanine + NH4(+) + 2 ATP = 7-cyano-7-carbaguanine + 2 AMP + 2 diphosphate + 2 H(+) [RHEA:27982]
